Exchange/demand reaction in Lactobacillus pontis DSM 8475
Subsystem of AGORA2 Lactobacillus pontis DSM 8475, a genome-scale metabolic model of Lactobacillus pontis DSM 8475, version 2.01. It holds 102 reactions and 111 genes.
Reactions are grouped by the subsystem they have in other AGORA2 strains.

reaction | equation | compartment | EC | gene rule | PMID
DM_atp_c_: Demand for ATP, Cytosolic | ATP + H2O -> ADP + H+ + phosphate | cytoplasm | - | - | -
dreplication: DNA replication | -> DNA replication | cytoplasm | - | unknown gene and (FD34_RS07460 or FD34_RS07690) and FD34_RS07840 and FD34_RS07715 and FD34_RS06130 and FD34_RS05170 and FD34_RS00665 and FD34_RS06110 and unknown gene and FD34_RS06135 and FD34_RS07290 and FD34_RS07765 and FD34_RS01660 and FD34_RS06115 and FD34_RS07720 and FD34_RS03200 and FD34_RS00670 and FD34_RS07655 and FD34_RS07860 and FD34_RS06145 and FD34_RS07855 and FD34_RS01585 and FD34_RS05200 | -
pbiosynthesis: Protein biosynthesis | -> Protein biosynthesis | cytoplasm | - | FD34_RS00815 and FD34_RS00780 and FD34_RS02460 and FD34_RS00790 and FD34_RS00820 and FD34_RS00740 and FD34_RS05325 and FD34_RS00800 and unknown gene and FD34_RS00655 and FD34_RS00860 and FD34_RS01590 and FD34_RS01700 and FD34_RS00765 and FD34_RS07590 and FD34_RS06165 and FD34_RS07650 and FD34_RS07420 and FD34_RS02150 and FD34_RS00730 and FD34_RS08480 and FD34_RS00745 and FD34_RS04145 and FD34_RS00650 and FD34_RS00845 and FD34_RS07295 and FD34_RS02960 and FD34_RS00445 and FD34_RS07080 and FD34_RS04290 and FD34_RS00850 and FD34_RS02520 and FD34_RS08285 and FD34_RS00205 and FD34_RS00805 and FD34_RS05270 and FD34_RS03325 and FD34_RS00810 and FD34_RS01495 and FD34_RS00830 and FD34_RS03215 and FD34_RS00840 and FD34_RS03070 and FD34_RS03320 and FD34_RS00855 and FD34_RS01625 and FD34_RS03210 and (FD34_RS08455 or FD34_RS08355) and FD34_RS06140 and FD34_RS07645 and FD34_RS00775 and FD34_RS00875 and FD34_RS06150 and FD34_RS08505 and FD34_RS00795 and (FD34_RS08290 or FD34_RS01785) and FD34_RS04270 and FD34_RS05265 and FD34_RS00700 and FD34_RS03095 and FD34_RS00770 and FD34_RS02225 and FD34_RS02355 and FD34_RS02715 and FD34_RS01720 and FD34_RS05290 and FD34_RS00785 and FD34_RS00645 and FD34_RS00825 and FD34_RS00870 and FD34_RS01505 and FD34_RS03265 and FD34_RS00705 and FD34_RS00835 and FD34_RS07300 and FD34_RS03395 and FD34_RS02200 | -
rtranscription: RNA transcription | -> RNA transcription | cytoplasm | - | unknown gene and FD34_RS01710 and FD34_RS00735 and FD34_RS06235 and FD34_RS00890 and FD34_RS01655 and FD34_RS00895 and FD34_RS07780 and FD34_RS06230 and FD34_RS06105 and FD34_RS07470 and FD34_RS07660 and unknown gene | -
Boundary reactions, cytoplasm, leaves the system: 4-Hydroxy-benzyl alcohol; 5-deoxyribose; L-homocysteine; teichuronic acid (GlcA + GalNac, 45 repeating unit).
Boundary reactions, cytoplasm, both ways: 4,5-dihydroxy-2,3-pentanedione; Produced biomass; Peptidoglycan polymer (n-1 subunits).
Boundary reactions, extracellular, both ways: meso-2,6-Diaminoheptanedioate; 4-hydroxybenzoate; Acetate; Acetaldehyde; N-acetyl-D-glucosamine; 2-Oxoglutarate; D-alanine; Arbutin; L-arginine; calcium(2+); Cadmium; cellobiose; Chloride; Carbon dioxide; Co2+; Cu2+; L-cysteine; Dextrin; Diacetyl; 2-deoxy-D-ribose; Ethanol; Fe2+; Fe3+; Folate; D-Fructose; D-Galactose; galactitol; D-Glucosamine; D-glucose; D-gluconate; L-glutamine; L-glutamate; Glycine; glycine betaine; Oxidized glutathione; proton; Water; Hg2+; L-histidine; Hypoxanthine; L-isoleucine; potassium; D-lactate; L-lactate; L-leucine; L-lysine; L-malate; Maltose; D-Mannose; mannotriose (beta-1,4); D-Methionine; L-methionine; L-methionine-R-sulfoxide; L-Methionine Sulfoxide; magnesium; Mn2+; D-Mannitol; Menaquinone 7; Sodium; Nicotinate; Ammonium; NMN; O2; octadecanoate (n-C18:0); Ornithine; Lead; L-phenylalanine; Protoheme; hydrogenphosphate; (R)-Pantothenate; L-proline; Putrescine; D-ribose; Riboflavin; Salicin; D-glucitol; D-serine; L-serine; Siroheme; sulfate; Spermidine; Stachyose; Succinate; Sucrose; Thiamin; Trehalose; L-tryptophan; L-tyrosine; L-valine; Xanthine; Zinc.

Genes: FD34_RS07460, FD34_RS07690, FD34_RS07840, FD34_RS07715, FD34_RS06130, FD34_RS05170, FD34_RS00665, FD34_RS06110, FD34_RS06135, FD34_RS07290, FD34_RS07765, FD34_RS01660, FD34_RS06115, FD34_RS07720, FD34_RS03200, FD34_RS00670, FD34_RS07655, FD34_RS07860, FD34_RS06145, FD34_RS07855, FD34_RS01585, FD34_RS05200, FD34_RS00815, FD34_RS00780, FD34_RS02460, FD34_RS00790, FD34_RS00820, FD34_RS00740, FD34_RS05325, FD34_RS00800, FD34_RS00655, FD34_RS00860, FD34_RS01590, FD34_RS01700, FD34_RS00765, FD34_RS07590, FD34_RS06165, FD34_RS07650, FD34_RS07420, FD34_RS02150, FD34_RS00730, FD34_RS08480, FD34_RS00745, FD34_RS04145, FD34_RS00650, FD34_RS00845, FD34_RS07295, FD34_RS02960, FD34_RS00445, FD34_RS07080, FD34_RS04290, FD34_RS00850, FD34_RS02520, FD34_RS08285, FD34_RS00205, FD34_RS00805, FD34_RS05270, FD34_RS03325, FD34_RS00810, FD34_RS01495, FD34_RS00830, FD34_RS03215, FD34_RS00840, FD34_RS03070, FD34_RS03320, FD34_RS00855, FD34_RS01625, FD34_RS03210, FD34_RS08455, FD34_RS08355, FD34_RS06140, FD34_RS07645, FD34_RS00775, FD34_RS00875, FD34_RS06150, FD34_RS08505, FD34_RS00795, FD34_RS08290, FD34_RS01785, FD34_RS04270, FD34_RS05265, FD34_RS00700, FD34_RS03095, FD34_RS00770, FD34_RS02225, FD34_RS02355, FD34_RS02715, FD34_RS01720, FD34_RS05290, FD34_RS00785, FD34_RS00645, FD34_RS00825, FD34_RS00870, FD34_RS01505, FD34_RS03265, FD34_RS00705, FD34_RS00835, FD34_RS07300, FD34_RS03395, FD34_RS02200, FD34_RS01710, FD34_RS00735, FD34_RS06235, FD34_RS00890, FD34_RS01655, FD34_RS00895, FD34_RS07780, FD34_RS06230, FD34_RS06105, FD34_RS07470, FD34_RS07660